Pathway: Bacterial secretion system - Neokomagataea tanensis
KEGG pathway ntn03070
Organism: Neokomagataea tanensis (Prokaryotes > Bacteria > Alphaproteobacteria > Neokomagataea)
Projected from a reference pathway through KEGG orthologs, so not all of it need apply to this organism.
Class: Environmental Information Processing > Membrane transport

Genes:
  D5366_11305: secretion protein [K12340]
  D5366_06115: HlyD family type I secretion periplasmic adaptor subunit [K11003]
  D5366_06110: peptidase domain-containing ABC transporter [K11004]
  gspD (D5366_08955): type II secretion system protein GspD [K02453]
  D5366_08980: type II secretion system F family protein [K02455]
  gspG (D5366_08950): type II secretion system protein GspG [K02456]
  D5366_08985: prepilin-type N-terminal cleavage/methylation domain-containing protein [K02457]
  D5366_08990: prepilin-type N-terminal cleavage/methylation domain-containing protein [K02458]
  D5366_08995: prepilin-type N-terminal cleavage/methylation domain-containing protein [K02459]
  D5366_08940: hypothetical protein [K02460]
  D5366_08965: hypothetical protein [K02461]
  D5366_08975: type II secretion system protein GspE [K02454; EC 7.4.2.8]
  secD (D5366_11205): protein translocase subunit SecD [K03072]
  secF (D5366_11200): protein translocase subunit SecF [K03074]
  secE (D5366_03155): preprotein translocase subunit SecE [K03073]
  secG (D5366_10715): preprotein translocase subunit SecG [K03075]
  secY (D5366_01715): preprotein translocase subunit SecY [K03076]
  yajC (D5366_05830): preprotein translocase subunit YajC [K03210]
  yidC (D5366_05970): membrane protein insertase YidC [K03217]
  secA (D5366_02520): preprotein translocase subunit SecA [K03070; EC 7.4.2.8]
  ftsY (D5366_05285): signal recognition particle-docking protein FtsY [K03110]
  secB (D5366_08000): protein-export chaperone SecB [K03071]
  D5366_10495: preprotein translocase subunit SecB [K03071]
  D5366_01525: signal recognition particle protein [K03106; EC 3.6.5.4]
  D5366_03230: twin-arginine translocase TatA/TatE family subunit [K03116]
  tatB (D5366_09295): twin-arginine translocase subunit TatB [K03117]
  tatC (D5366_09300): twin-arginine translocase subunit TatC [K03118]
